Organism: Panicum miliaceum. Proteins placed by automatic annotation (unreviewed entries).

Member: aldose 1-epimerase (EC 5.1.3.3). Genes: C2845_PMPSC055384 (A0A3L6P9S8), C2845_PMPSC055919 (A0A3L6PBX3), C2845_PM16G09690 (A0A3L6PRK8), C2845_PM16G09720 (A0A3L6PS33), C2845_PM16G09710 (A0A3L6PUA7), C2845_PM16G09700 (A0A3L6PV55), C2845_PM15G10530 (A0A3L6Q4L7), C2845_PM15G10500 (A0A3L6Q512), C2845_PM12G18270 (A0A3L6QEA5), C2845_PM15G10550 (A0A3L6QEF6), C2845_PM01G16640 (A0A3L6TQT9)
  alpha-D-glucose = beta-D-glucose [RHEA:10264]
Member: hexokinase (EC 2.7.1.1). Genes: C2845_PM08G24560 (A0A3L6R0A0), C2845_PM11G02230 (A0A3L6RTR3), C2845_PM05G23640 (A0A3L6T4C1)
  D-fructose + ATP = D-fructose 6-phosphate + ADP + H(+) [RHEA:16125]
Member: hexokinase (EC 2.7.1.1); glucokinase (EC 2.7.1.2). Genes: C2845_PM14G13270 (A0A3L6PPI1), C2845_PM08G02910 (A0A3L6R1N0), C2845_PM08G25120 (A0A3L6R370), C2845_PM06G16320 (A0A3L6R6L7), C2845_PM06G23570 (A0A3L6RCX1), C2845_PM07G34400 (A0A3L6SH63), C2845_PM07G22570 (A0A3L6SJX3), C2845_PM07G37260 (A0A3L6SRM7), C2845_PM07G21300 (A0A3L6SSC9)
  D-glucose + ATP = D-glucose 6-phosphate + ADP + H(+) [RHEA:17825]
  a D-hexose + ATP = a D-hexose 6-phosphate + ADP + H(+) [RHEA:22740]
  D-fructose + ATP = D-fructose 6-phosphate + ADP + H(+) [RHEA:16125]

Pathway: hexose metabolism (carbohydrate metabolism) in Panicum miliaceum.
